Chromatin organisation > organelle machinery
Spirodela polyrhiza, MapMan bin assignment (PLAZA 5.0)

Identifier: 12.6
Parent bin: Chromatin organisation
Child terms with annotated genes: Chromatin organisation > organelle machinery > SWI-B chromatin-remodeling complexes (4); Chromatin organisation > organelle machinery > plastid nucleoid-associated activities (1)

Chromatin organisation > organelle machinery > SWI-B chromatin-remodeling complexes (4):
Spipo11G0002400, Spipo2G0095000, Spipo3G0105700, Spipo9G0019300

Chromatin organisation > organelle machinery > plastid nucleoid-associated activities (1):
- Spipo13G0034600
